# Styrene degradation - Aliivibrio fischeri MJ11
KEGG pathway vfm00643
Organism: Aliivibrio fischeri MJ11 (Prokaryotes > Bacteria > other Gammaproteobacteria > Aliivibrio)
Derived from the reference map by orthology, which does not show that the pathway is active here.
Class: Metabolism > Xenobiotics biodegradation and metabolism

[Reactions]
* Acrylamide => Acrylic acid. Acrylic acid + Ammonia <=> Acrylamide + H2O (R05551, EC 3.5.1.4). Catalysed by amidase: VFMJ11_1579.
* 2-Phenylacetamide => Phenylacetic acid. 2-Phenylacetamide + H2O <=> Phenylacetic acid + Ammonia (R02540, EC 3.5.1.4). Catalysed by amidase: VFMJ11_1579.
